MapMan bin: Lipid metabolism > fatty acid biosynthesis > mitochondrial fatty acid synthase (mtFAS) system
Species: Chara braunii
Database: MapMan bin assignment (PLAZA 5.0)
Identifier: 5.1.5
Parent bin: Lipid metabolism > fatty acid biosynthesis
Child terms with annotated genes: Lipid metabolism > fatty acid biosynthesis > mitochondrial fatty acid synthase (mtFAS) system > acyl carrier protein (mtACP) (1); Lipid metabolism > fatty acid biosynthesis > mitochondrial fatty acid synthase (mtFAS) system > malonyl-CoA synthetase (mtMCS) (1); Lipid metabolism > fatty acid biosynthesis > mitochondrial fatty acid synthase (mtFAS) system > malonyl-CoA:ACP transacylase (MCAT) (1); Lipid metabolism > fatty acid biosynthesis > mitochondrial fatty acid synthase (mtFAS) system > ketoacyl-ACP synthase (mtKAS) (1); Lipid metabolism > fatty acid biosynthesis > mitochondrial fatty acid synthase (mtFAS) system > hydroxyacyl-ACP dehydratase (mtHD) (1); Lipid metabolism > fatty acid biosynthesis > mitochondrial fatty acid synthase (mtFAS) system > enoyl-ACP reductase (mtER) (1)

Lipid metabolism > fatty acid biosynthesis > mitochondrial fatty acid synthase (mtFAS) system > acyl carrier protein (mtACP) (1):
CBR_g49507

Lipid metabolism > fatty acid biosynthesis > mitochondrial fatty acid synthase (mtFAS) system > malonyl-CoA synthetase (mtMCS) (1):
CBR_g3023

Lipid metabolism > fatty acid biosynthesis > mitochondrial fatty acid synthase (mtFAS) system > malonyl-CoA:ACP transacylase (MCAT) (1):
CBR_g33923

Lipid metabolism > fatty acid biosynthesis > mitochondrial fatty acid synthase (mtFAS) system > ketoacyl-ACP synthase (mtKAS) (1):
CBR_g41120

Lipid metabolism > fatty acid biosynthesis > mitochondrial fatty acid synthase (mtFAS) system > hydroxyacyl-ACP dehydratase (mtHD) (1):
CBR_g17117

Lipid metabolism > fatty acid biosynthesis > mitochondrial fatty acid synthase (mtFAS) system > enoyl-ACP reductase (mtER) (1):
CBR_g29478
